# ATP-dependent chromatin remodeling - Biomphalaria glabrata (bloodfluke planorb)
KEGG pathway bgt03082
Organism: Biomphalaria glabrata (bloodfluke planorb) (Eukaryotes > Animals > other Protostomes > Mollusks)
Derived from the reference map by orthology, which does not show that the pathway is active here.
Class: Genetic Information Processing > Chromosome

Genes:
- 106051202: SWI/SNF-related matrix-associated actin-dependent regulator of chromatin subfamily A member 5-like [K11654; EC 5.6.2.-]
- 106056853: LOW QUALITY PROTEIN: bromodomain adjacent to zinc finger domain protein 1A-like [K11655]
- 106054360: tyrosine-protein kinase BAZ1B-like [K11658]
- 106072824: bromodomain adjacent to zinc finger domain protein 2B-like [K26167]
- 106071176: chromatin accessibility complex protein 1-like [K11656]
- 106062989: DNA polymerase epsilon subunit 3-like [K02326; EC 2.7.7.7]
- 106067113: DNA polymerase epsilon subunit 3-like [K02326; EC 2.7.7.7]
- 106080294: nucleosome-remodeling factor subunit NURF301-like isoform X2 [K11728]
- 106056416: chromatin complexes subunit BAP18-like [K23406]
- 106056006: inorganic pyrophosphatase-like [K11726; EC 3.6.1.1]
- 106068963: chromodomain-helicase-DNA-binding protein 4-like isoform X1 [K11643; EC 5.6.2.-]
- 106061767: LOW QUALITY PROTEIN: probable histone deacetylase 1-B [K06067; EC 3.5.1.98]
- 106050502: methyl-CpG-binding domain protein 2-like [K11590]
- 106062776: metastasis-associated protein MTA3-like [K11660]
- 106065570: transcriptional repressor p66-beta-like [K23194]
- 106054942: cyclin-dependent kinase 2-associated protein 2-like [K26454]
- 106064963: probable global transcription activator SNF2L2 isoform X1 [K11647; EC 5.6.2.-]
- 106056207: SWI\/SNF-related matrix-associated actin-dependent regulator of chromatin subfamily B member 1-A-like [K11648]
- 106070879: SWI/SNF complex subunit SMARCC2-like [K11649]
- 106054867: SWI/SNF complex subunit SMARCC2-like isoform X1 [K11649]
- 106072231: SWI/SNF-related matrix-associated actin-dependent regulator of chromatin subfamily D member 1-like isoform X1 [K11650]
- 106052746: SWI/SNF-related matrix-associated actin-dependent regulator of chromatin subfamily E member 1-like isoform X1 [K11651]
- 106057302: actin-2-like [K05692]
- 106068937: actin, cytoplasmic-like [K05692]
- 106068952: actin-2-like [K05692]
- 106068953: actin, cytoplasmic-like [K05692]
- 106058166: actin, adductor muscle [K05692]
- 106058895: actin, adductor muscle-like [K05692]
- 106059444: actin-85C-like isoform X1 [K05692]
- 106055736: actin-3-like [K05692]
- 106066819: actin-like protein 6B isoform X1 [K11652]
- 106068378: B-cell CLL/lymphoma 7 protein family member A-like [K25605]
- 106077828: trithorax group protein osa-like isoform X1 [K11653]
- 106077827: zinc finger protein ubi-d4-like isoform X1 [K13196]
- 106076706: AT-rich interactive domain-containing protein 2-like isoform X1 [K11765]
- 106052308: protein polybromo-1-like isoform X1 [K11757]
- 106070726: bromodomain-containing protein 7-like isoform X1 [K11723]
- 106050107: uncharacterized protein DDB_G0286299-like isoform X1 [K22197]
- 106066129: uncharacterized protein LOC106066129 [K22197]
- 106078180: DNA helicase INO80-like isoform X1 [K11665; EC 5.6.2.-]
- 106063377: INO80 complex subunit B-like [K11666]
- 106064726: INO80 complex subunit C-like [K11667]
- 106054875: uncharacterized protein LOC106054875 isoform X1 [K11668]
- 106071451: INO80 complex subunit E-like isoform X1 [K11669]
- 106050864: TCF3 fusion partner homolog [K11670]
- 106074943: nuclear factor related to kappa-B-binding protein-like isoform X1 [K11671]
- 106058331: microspherule protein 1-like isoform X1 [K11674]
- 106069997: ubiquitin carboxyl-terminal hydrolase isozyme L5-like [K05610; EC 3.4.19.12]
- 106054037: ruvB-like 1 [K04499; EC 5.6.2.4]
- 106076146: ruvB-like 2 [K11338; EC 5.6.2.3]
- 106074646: actin-related protein 5-like [K11672]
- 106064396: actin-related protein 8-like [K11673]
- 106079198: LOW QUALITY PROTEIN: transcriptional repressor protein YY1-like [K09201]
- 106074490: helicase domino-like [K11661; EC 5.6.2.-]
- 106052765: DNA methyltransferase 1-associated protein 1-like [K11324]
- 106053540: YEATS domain-containing protein 4-like [K11341]
- 106069675: vacuolar protein sorting-associated protein 72 homolog isoform X1 [K11664]
- 106050536: histone H2A.V [K11251]
- 106073719: histone H2A [K11251]
- 106075172: core histone macro-H2A.1-like isoform X1 [K11251]
- 106073568: actin-related protein 6-like isoform X1 [K11662]
- 106069549: zinc finger HIT domain-containing protein 1-like [K11663]
- 106065015: transformation/transcription domain-associated protein-like [K08874]
- 106057985: mortality factor 4-like protein 1 [K11339]
- 106061339: probable chromatin modification-related protein eaf7 [K11343]
- 106069505: bromodomain-containing protein 8-like isoform X1 [K11321]
- 106078920: inhibitor of growth protein 3-like [K11319]
- 106068612: enhancer of polycomb homolog 1-like [K11322]
- 106061925: chromatin modification-related protein MEAF6-like [K11344]
- 106078089: histone acetyltransferase KAT5-like [K11304; EC 2.3.1.48]
